Pathway: Lipopolysaccharide biosynthesis - Burkholderia thailandensis E254
KEGG pathway bthe00540
Organism: Burkholderia thailandensis E254 (Prokaryotes > Bacteria > Betaproteobacteria > Burkholderia)
Derived from the reference map by orthology, which does not show that the pathway is active here.
Class: Metabolism > Glycan biosynthesis and metabolism

[KDO2-lipid A biosynthesis, Raetz pathway, LpxL-LpxM type (module M00060, partly present)]
1. UDP-N-acetyl-alpha-D-glucosamine => UDP-3-O-(3-hydroxytetradecanoyl)-N-acetylglucosamine. (3R)-3-Hydroxytetradecanoyl-[acyl-carrier protein] + UDP-N-acetyl-alpha-D-glucosamine <=> Acyl-carrier protein + UDP-3-O-(3-hydroxytetradecanoyl)-N-acetylglucosamine (R04567, EC 2.3.1.129). Catalysed by UDP-N-acetylglucosamine acyltransferase: lpxA (BTN_3044).
2. UDP-3-O-(3-hydroxytetradecanoyl)-N-acetylglucosamine => UDP-3-O-(3-hydroxytetradecanoyl)-D-glucosamine. UDP-3-O-(3-hydroxytetradecanoyl)-N-acetylglucosamine + H2O <=> UDP-3-O-(3-hydroxytetradecanoyl)-D-glucosamine + Acetate (R04587, EC 3.5.1.108). Catalysed by UDP-3-O-[3-hydroxymyristoyl] N-acetylglucosamine deacetylase: BTN_354, lpxC (BTN_567).
3. UDP-3-O-(3-hydroxytetradecanoyl)-D-glucosamine => UDP-2,3-bis(3-hydroxytetradecanoyl)glucosamine. UDP-3-O-(3-hydroxytetradecanoyl)-D-glucosamine + (3R)-3-Hydroxytetradecanoyl-[acyl-carrier protein] <=> UDP-2,3-bis(3-hydroxytetradecanoyl)glucosamine + Acyl-carrier protein (R04550, EC 2.3.1.191). Catalysed by UDP-3-O-[3-hydroxymyristoyl] glucosamine N-acyltransferase: lpxD (BTN_3046).
4. UDP-2,3-bis(3-hydroxytetradecanoyl)glucosamine => Lipid X. UDP-2,3-bis(3-hydroxytetradecanoyl)glucosamine + H2O <=> UMP + Lipid X (R04549, EC 3.6.1.54). Catalysed by UDP-2,3-diacylglucosamine hydrolase: lpxH (BTN_3146).
5. UDP-2,3-bis(3-hydroxytetradecanoyl)glucosamine + Lipid X => Lipid A disaccharide. UDP-2,3-bis(3-hydroxytetradecanoyl)glucosamine + Lipid X <=> UDP + Lipid A disaccharide (R04606, EC 2.4.1.182). Catalysed by lipid-A-disaccharide synthase: lpxB (BTN_3043).
6. Lipid A disaccharide => 2,3,2'3'-Tetrakis(3-hydroxytetradecanoyl)-D-glucosaminyl-1,6-beta-D-glucosamine 1,4'-bisphosphate. ATP + Lipid A disaccharide <=> ADP + 2,3,2'3'-Tetrakis(3-hydroxytetradecanoyl)-D-glucosaminyl-1,6-beta-D-glucosamine 1,4'-bisphosphate (R04657, EC 2.7.1.130). Catalysed by tetraacyldisaccharide 4'-kinase: lpxK (BTN_1749).
7. 2,3,2'3'-Tetrakis(3-hydroxytetradecanoyl)-D-glucosaminyl-1,6-beta-D-glucosamine 1,4'-bisphosphate => 3-Deoxy-D-manno-octulosonyl-lipid IV(A). 2,3,2'3'-Tetrakis(3-hydroxytetradecanoyl)-D-glucosaminyl-1,6-beta-D-glucosamine 1,4'-bisphosphate + CMP-3-deoxy-D-manno-octulosonate <=> 3-Deoxy-D-manno-octulosonyl-lipid IV(A) + CMP (R04658, EC 2.4.99.12). Catalysed by 3-deoxy-D-manno-octulosonic-acid transferase: BTN_222.
8. 3-Deoxy-D-manno-octulosonyl-lipid IV(A) => KDO2-lipid IVA. 3-Deoxy-D-manno-octulosonyl-lipid IV(A) + CMP-3-deoxy-D-manno-octulosonate <=> KDO2-lipid IVA + CMP (R05074, EC 2.4.99.13). Catalysed by 3-deoxy-D-manno-octulosonic-acid transferase: BTN_222.
9. KDO2-lipid IVA => Lauroyl-KDO2-lipid IV(A). Dodecanoyl-[acyl-carrier protein] + KDO2-lipid IVA <=> Lauroyl-KDO2-lipid IV(A) + Acyl-carrier protein (R05146, EC 2.3.1.241). Catalysed by Kdo2-lipid IVA lauroyltransferase/acyltransferase: BTN_1190.
10. Lauroyl-KDO2-lipid IV(A) => KDO2-lipid A. Reaction R05075. No gene is listed for this step.

[Further reactions]
Lipid IVB => Deacyl-lipid IVB. Lipid IVB + H2O <=> Deacyl-lipid IVB + (R)-3-Hydroxymyristic acid (R12198, EC 3.1.1.-). Catalysed by lipid A 3-O-deacylase: BTN_1470.
2,3,2'3'-Tetrakis(3-hydroxytetradecanoyl)-D-glucosaminyl-1,6-beta-D-glucosamine 1,4'-bisphosphate => Deacyl-lipid IVA. 2,3,2'3'-Tetrakis(3-hydroxytetradecanoyl)-D-glucosaminyl-1,6-beta-D-glucosamine 1,4'-bisphosphate + H2O <=> Deacyl-lipid IVA + (R)-3-Hydroxymyristic acid (R12199, EC 3.1.1.-). Catalysed by lipid A 3-O-deacylase: BTN_1470.
Octadecanoyl-[acyl-carrier protein] + H. pylori KDO2-lipid IVA <=> Stearoyl-KDO2-lipid IVA + Acyl-carrier protein (R12193, EC 2.3.1.-). Catalysed by Kdo2-lipid IVA lauroyltransferase/acyltransferase: BTN_1190.
3-Deoxy-D-manno-octulosonyl-lipid IV(A) + CMP-3-deoxy-D-manno-octulosonate <=> Di[3-deoxy-D-manno-octulosonyl]-lipid IV(A) + CMP (R06285, EC 2.4.99.13). Catalysed by 3-deoxy-D-manno-octulosonic-acid transferase: BTN_222.

[Other genes on the map]
rfaC (BTN_141): lipopolysaccharide heptosyltransferase I [K02841; EC 2.4.99.23]
rfaC (BTN_224): lipopolysaccharide heptosyltransferase I [K02841; EC 2.4.99.23]
rfaF (BTN_1666): lipopolysaccharide heptosyltransferase II [K02843; EC 2.4.99.24]
rfaQ (BTN_2000): putative lipopolysaccharide heptosyltransferase III [K02849; EC 2.4.99.25]
